A KEGG organism pathway
Organism: Parasynechococcus marenigrum (Prokaryotes > Bacteria > Cyanobacteriota > Parasynechococcus)
Projected from a reference pathway through KEGG orthologs, so not all of it need apply to this organism.

Reactions
L-Tyrosine => L-Tyrosyl-tRNA(Tyr). ATP + L-Tyrosine + tRNA(Tyr) <=> AMP + Diphosphate + L-Tyrosyl-tRNA(Tyr) (R02918, EC 6.1.1.1). Catalysed by tyrosyl-tRNA synthetase: tyrS (SYNW0568).
L-Alanine => L-Alanyl-tRNA. ATP + L-Alanine + tRNA(Ala) <=> AMP + Diphosphate + L-Alanyl-tRNA (R03038, EC 6.1.1.7). Catalysed by alanyl-tRNA synthetase: alaS (SYNW2360).
L-Arginine => L-Arginyl-tRNA(Arg). ATP + L-Arginine + tRNA(Arg) <=> AMP + Diphosphate + L-Arginyl-tRNA(Arg) (R03646, EC 6.1.1.19). Catalysed by arginyl-tRNA synthetase: argS (SYNW2319).
L-Asparaginyl-tRNA(Asn) => L-Aspartyl-tRNA(Asn). L-Asparaginyl-tRNA(Asn) + L-Glutamate + Orthophosphate + ADP <=> L-Aspartyl-tRNA(Asn) + L-Glutamine + ATP + H2O (R04212, EC 6.3.5.6). Catalysed by aspartyl-tRNA(Asn)/glutamyl-tRNA(Gln) amidotransferase subunit A: gatA (SYNW1031); aspartyl-tRNA(Asn)/glutamyl-tRNA(Gln) amidotransferase subunit B: gatB (SYNW2356); aspartyl-tRNA(Asn)/glutamyl-tRNA(Gln) amidotransferase subunit C: gatC (SYNW0292).
L-Cysteine => L-Cysteinyl-tRNA(Cys). ATP + L-Cysteine + tRNA(Cys) <=> AMP + Diphosphate + L-Cysteinyl-tRNA(Cys) (R03650, EC 6.1.1.16). Catalysed by cysteinyl-tRNA synthetase: cysRS (SYNW0701).
Glutaminyl-tRNA => L-Glutamyl-tRNA(Gln). Glutaminyl-tRNA + L-Glutamate + Orthophosphate + ADP <=> L-Glutamyl-tRNA(Gln) + L-Glutamine + ATP + H2O (R03905, EC 6.3.5.7). Catalysed by aspartyl-tRNA(Asn)/glutamyl-tRNA(Gln) amidotransferase subunit A: gatA; aspartyl-tRNA(Asn)/glutamyl-tRNA(Gln) amidotransferase subunit B: gatB; aspartyl-tRNA(Asn)/glutamyl-tRNA(Gln) amidotransferase subunit C: gatC.
Glycine => Glycyl-tRNA(Gly). ATP + Glycine + tRNA(Gly) <=> AMP + Diphosphate + Glycyl-tRNA(Gly) (R03654, EC 6.1.1.14). Catalysed by glycyl-tRNA synthetase alpha chain: glyQ (SYNW1671); glycyl-tRNA synthetase beta chain: glyS (SYNW1096).
L-Histidine => L-Histidyl-tRNA(His). ATP + L-Histidine + tRNA(His) <=> AMP + Diphosphate + L-Histidyl-tRNA(His) (R03655, EC 6.1.1.21). Catalysed by histidyl-tRNA synthetase: hisS (SYNW0197).
L-Isoleucine => L-Isoleucyl-tRNA(Ile). ATP + L-Isoleucine + tRNA(Ile) <=> AMP + Diphosphate + L-Isoleucyl-tRNA(Ile) (R03656, EC 6.1.1.5). Catalysed by isoleucyl-tRNA synthetase: ileS (SYNW0289).
L-Leucine => L-Leucyl-tRNA. ATP + L-Leucine + tRNA(Leu) <=> AMP + Diphosphate + L-Leucyl-tRNA (R03657, EC 6.1.1.4). Catalysed by leucyl-tRNA synthetase: leuS (SYNW1255).
L-Lysine => L-Lysyl-tRNA. ATP + L-Lysine + tRNA(Lys) <=> AMP + Diphosphate + L-Lysyl-tRNA (R03658, EC 6.1.1.6). Catalysed by lysyl-tRNA synthetase, class II: lysS (SYNW0127).
L-Methionine => L-Methionyl-tRNA. ATP + L-Methionine + tRNA(Met) <=> AMP + Diphosphate + L-Methionyl-tRNA (R03659, EC 6.1.1.10). Catalysed by methionyl-tRNA synthetase: metG (SYNW1222).
L-Methionyl-tRNA + 10-Formyltetrahydrofolate <=> Tetrahydrofolate + N-Formylmethionyl-tRNA (R03940, EC 2.1.2.9). Catalysed by methionyl-tRNA formyltransferase: fmt (SYNW1195).
L-Phenylalanine => L-Phenylalanyl-tRNA(Phe). ATP + L-Phenylalanine + tRNA(Phe) <=> AMP + Diphosphate + L-Phenylalanyl-tRNA(Phe) (R03660, EC 6.1.1.20). Catalysed by phenylalanyl-tRNA synthetase alpha chain: pheS (SYNW1600); phenylalanyl-tRNA synthetase beta chain: pheT (SYNW1227).
L-Proline => L-Prolyl-tRNA(Pro). ATP + L-Proline + tRNA(Pro) <=> AMP + Diphosphate + L-Prolyl-tRNA(Pro) (R03661, EC 6.1.1.15). Catalysed by prolyl-tRNA synthetase: proS (SYNW1771).
L-Serine => L-Seryl-tRNA(Ser). ATP + L-Serine + tRNA(Ser) <=> AMP + Diphosphate + L-Seryl-tRNA(Ser) (R03662, EC 6.1.1.11). Catalysed by seryl-tRNA synthetase: serRS (SYNW1894).
L-Threonine => L-Threonyl-tRNA(Thr). ATP + L-Threonine + tRNA(Thr) <=> AMP + Diphosphate + L-Threonyl-tRNA(Thr) (R03663, EC 6.1.1.3). Catalysed by threonyl-tRNA synthetase: thrS (SYNW1478).
L-Tryptophan => L-Tryptophanyl-tRNA(Trp). ATP + L-Tryptophan + tRNA(Trp) <=> AMP + Diphosphate + L-Tryptophanyl-tRNA(Trp) (R03664, EC 6.1.1.2). Catalysed by tryptophanyl-tRNA synthetase: trpS (SYNW1475).
L-Valine => L-Valyl-tRNA(Val). ATP + L-Valine + tRNA(Val) <=> AMP + Diphosphate + L-Valyl-tRNA(Val) (R03665, EC 6.1.1.9). Catalysed by valyl-tRNA synthetase: valS (SYNW2396).
L-Aspartate => L-Aspartyl-tRNA(Asp). tRNA(Asp) + L-Aspartate + ATP <=> L-Aspartyl-tRNA(Asp) + Diphosphate + AMP (R05577, EC 6.1.1.12). Catalysed by aspartyl-tRNA synthetase: aspS (SYNW2426).
L-Glutamate => L-Glutamyl-tRNA(Glu). tRNA(Glu) + L-Glutamate + ATP <=> L-Glutamyl-tRNA(Glu) + Diphosphate + AMP (R05578, EC 6.1.1.17). Catalysed by glutamyl-tRNA synthetase: SYNW0588, gltX (SYNW1826).
L-Serine => L-Seryl-tRNA(Sec). ATP + L-Serine + tRNA(Sec) <=> AMP + Diphosphate + L-Seryl-tRNA(Sec) (R08218, EC 6.1.1.11). Catalysed by seryl-tRNA synthetase: serRS.

Other genes on the map
RNA_1: tRNA-Gly [K14225]
RNA_11: tRNA-Val [K14237]
RNA_12: tRNA-Gly [K14225]
RNA_13: tRNA-Thr [K14234]
RNA_14: tRNA-Glu [K14224]
RNA_15: tRNA-Met [K14230]
RNA_16: tRNA-Pro [K14232]
RNA_17: tRNA-Lys [K14229]
RNA_18: tRNA-Pro [K14232]
RNA_19: tRNA-Ser [K14233]
RNA_2: tRNA-Gly [K14225]
RNA_20: tRNA-Met [K14230]
RNA_21: tRNA-Ser [K14233]
RNA_22: tRNA-Leu [K14228]
RNA_23: tRNA-Ala [K14218]
RNA_24: tRNA-Leu [K14228]
RNA_25: tRNA-Leu [K14228]
RNA_26: tRNA-His [K14226]
RNA_28: tRNA-Ser [K14233]
RNA_29: tRNA-Trp [K14235]
RNA_30: tRNA-Asp [K14221]
RNA_31: tRNA-Val [K14237]
RNA_32: tRNA-Arg [K14219]
RNA_33: tRNA-Tyr [K14236]
RNA_34: tRNA-Thr [K14234]
RNA_38: tRNA-Ala [K14218]
RNA_39: tRNA-Ile [K14227]
RNA_4: tRNA-Arg [K14219]
RNA_41: tRNA-Thr [K14234]
RNA_42: tRNA-Phe [K14231]
RNA_43: tRNA-Cys [K14222]
RNA_44: tRNA-Arg [K14219]
RNA_45: tRNA-Gln [K14223]
RNA_46: tRNA-Ser [K14233]
RNA_47: tRNA-Pro [K14232]
RNA_5: tRNA_Pseudo [K14230]
RNA_51: tRNA-Ala [K14218]
RNA_52: tRNA-Ile [K14227]
RNA_54: tRNA-Asn [K14220]
RNA_55: tRNA-Val [K14237]
RNA_6: tRNA-Arg [K14219]
RNA_7: tRNA-Leu [K14228]
RNA_8: tRNA-Ala [K14218]
RNA_9: tRNA-Leu [K14228]

Compounds on the reference map, across all species
L-Glutamate; Glycine; L-Alanine; L-Lysine; L-Aspartate; L-Arginine; L-Glutamine; L-Serine; L-Methionine; L-Tryptophan; L-Phenylalanine; L-Tyrosine; L-Cysteine; Tetrahydrofolate; L-Leucine; L-Histidine; L-Proline; L-Asparagine; L-Valine; L-Threonine; 10-Formyltetrahydrofolate; L-Isoleucine; L-Alanyl-tRNA; O-Phospho-L-serine; L-Lysyl-tRNA; L-Leucyl-tRNA; L-Arginyl-tRNA(Arg); Glutaminyl-tRNA; Glycyl-tRNA(Gly); L-Methionyl-tRNA; L-Seryl-tRNA(Ser); L-Valyl-tRNA(Val); L-Prolyl-tRNA(Pro); L-Tyrosyl-tRNA(Tyr); L-Aspartyl-tRNA(Asp); L-Glutamyl-tRNA(Glu); L-Histidyl-tRNA(His); L-Threonyl-tRNA(Thr); L-Cysteinyl-tRNA(Cys); L-Isoleucyl-tRNA(Ile); N-Formylmethionyl-tRNA; L-Asparaginyl-tRNA(Asn); L-Phenylalanyl-tRNA(Phe); L-Tryptophanyl-tRNA(Trp); L-Glutamyl-tRNA(Gln); L-Aspartyl-tRNA(Asn); L-Seryl-tRNA(Sec); L-Selenocysteinyl-tRNA(Sec); L-Pyrrolysine; O-Phosphoseryl-tRNA(Sec); O-Phosphoseryl-tRNA(Cys); L-Pyrrolysyl-tRNA(Pyl)

This pathway is Aminoacyl-tRNA biosynthesis - Parasynechococcus marenigrum.
KEGG pathway syw00970
Class: Genetic Information Processing > Translation

Related pathways
Alanine, aspartate and glutamate metabolism; Glycine, serine and threonine metabolism; Cysteine and methionine metabolism; Valine, leucine and isoleucine biosynthesis; Lysine biosynthesis; Arginine and proline metabolism; Histidine metabolism; Tryptophan metabolism; Phenylalanine, tyrosine and tryptophan biosynthesis
